CDYL: predicted functional interactions
Reactome functional interaction network. Organism: Homo sapiens.

CDYL has a predicted functional interaction (classifier score) with CBX2 (0.89), CBX3 (0.93), CBX4 (0.94), CDY2A (0.97), CDYL2 (0.88), EHMT2 (0.97), KDM4A (0.89), REST (0.88), SUV39H2 (0.89), SUZ12 (0.91).